Tyrosine metabolism in Halalkalicoccus jeotgali B3
Subsystem of KBase model GCF_000196895.1, a genome-scale metabolic model of Halalkalicoccus jeotgali B3. It holds 3 reactions and 4 genes.
The model file names no subsystems; reactions are grouped by the subsystem or pathway that their identifiers have in BiGG, VMH, KEGG or MetaCyc, so a group may be only a fragment of its pathway.

reaction | equation | compartment | EC | gene rule | PMID
rxn01715_c0: Tyramine:oxygen oxidoreductase(deaminating)(flavin-containing) | H2O + O2 + Tyramine → NH3 + H2O2 + 4-Hydroxyphenylacetaldehyde | cytosol | 1.4.3.21, 1.4.3.4, 1.4.3.6 | HACJB3_RS17570 and HACJB3_RS17670 | -
rxn03041_c0: 5-Oxopent-3-ene-1,2,5-tricarboxylate carboxy-lyase | H+ + 5-Carboxy-2-oxohept-3-enedioate → CO2 + 2-Hydroxyhepta-2,4-dienedioate | cytosol | 4.1.1.68 | HACJB3_RS05740 and HACJB3_RS07150 | -
rxn02885_c0: rxn02885 | 2-Hydroxyhepta-2,4-dienedioate → 2-Oxohept-3-enedioate | cytosol | 5.3.2.M1, 5.3.3.- | HACJB3_RS05740 and HACJB3_RS07150 | -